Organism: Triticum aestivum
Source: MapMan bin assignment (PLAZA 5.0)

Ribosome recycling factor (9):
- LOC123160270 (ABC transporter E family member 2-like)
- LOC543065 (ABC transporter E family member 2)
- LOC123055269 (ABC transporter E family member 2)
- LOC123092066 (ABC transporter E family member 2)
- LOC123181673 (ABC transporter E family member 2)
- LOC123052364 (ABC transporter E family member 2)
- LOC123128424 (ABC transporter E family member 2)
- LOC123097355 (ABC transporter E family member 2)
- LOC123047471 (ABC transporter E family member 2)

MapMan bin: Protein biosynthesis > translation termination
Identifier: 17.6
Parent bin: Protein biosynthesis
Child terms with annotated genes: Protein biosynthesis > translation termination > ribosome recycling factor (RLI/ABCE) (9)
